Pathway: ABC transporters - Nomascus leucogenys (northern white-cheeked gibbon)
KEGG pathway nle02010
Organism: Nomascus leucogenys (northern white-cheeked gibbon) (Eukaryotes > Animals > Mammals > Primates)
Genes are placed on KEGG's reference pathway by orthology. The organism may not use every step.
Class: Environmental Information Processing > Membrane transport

## Genes
  CFTR (100601480): cystic fibrosis transmembrane conductance regulator [K05031; EC 5.6.1.6]
  ABCC8 (100603002): ATP-binding cassette sub-family C member 8 isoform X1 [K05032]
  ABCC9 (100582044): ATP-binding cassette sub-family C member 9 [K05033]
  ABCA1 (100606619): phospholipid-transporting ATPase ABCA1 isoform X1 [K05641]
  ABCA2 (100606534): ATP-binding cassette sub-family A member 2 isoform X1 [K05642]
  ABCA3 (100579615): ATP-binding cassette sub-family A member 3 [K05643]
  ABCA4 (100605850): retinal-specific phospholipid-transporting ATPase ABCA4 [K05644]
  ABCA7 (100598971): phospholipid-transporting ATPase ABCA7 isoform X1 [K05645]
  ABCA12 (100593810): ATP-binding cassette sub-family A member 12 [K05646]
  ABCA13 (100599591): ATP-binding cassette sub-family A member 13 [K05647]
  ABCA5 (100598178): ATP-binding cassette sub-family A member 5 isoform X1 [K05648]
  ABCA6 (100597824): ATP-binding cassette sub-family A member 6 isoform X1 [K05649]
  100590018: ATP-binding cassette sub-family A member 8 [K05650]
  TAP1 (100605253): antigen peptide transporter 1 [K05653; EC 7.4.2.14]
  TAP2 (100604022): antigen peptide transporter 2 isoform X2 [K05654; EC 7.4.2.14]
  ABCB8 (100592791): ATP-binding cassette sub-family B member 8, mitochondrial isoform X1 [K05655]
  ABCB9 (100581464): ATP-binding cassette sub-family B member 9 [K05656]
  ABCB10 (100601108): ATP-binding cassette sub-family B member 10, mitochondrial [K05657]
  ABCB1 (100605124): ATP-dependent translocase ABCB1 isoform X1 [K05658; EC 7.6.2.2]
  ABCB4 (100602308): phosphatidylcholine translocator ABCB4 isoform X1 [K05659; EC 7.6.2.2]
  ABCB5 (100581390): ATP-binding cassette sub-family B member 5 [K05660]
  ABCB6 (100582863): ATP-binding cassette sub-family B member 6, mitochondrial [K05661]
  ABCB7 (100604338): ATP-binding cassette sub-family B member 7, mitochondrial isoform X1 [K05662]
  ABCB11 (100590891): bile salt export pump [K05664]
  ABCC1 (100602390): multidrug resistance-associated protein 1 [K05665; EC 7.6.2.3]
  ABCC2 (100600419): canalicular multispecific organic anion transporter 1 [K05666]
  ABCC3 (100588755): canalicular multispecific organic anion transporter 2 [K05667]
  ABCC5 (100602678): multidrug resistance-associated protein 5 isoform X1 [K05668]
  ABCC6 (100589342): multidrug resistance-associated protein 6 isoform X1 [K05669]
  100602723: LOW QUALITY PROTEIN: multidrug resistance-associated protein 6 [K05669]
  105738165: LOW QUALITY PROTEIN: multidrug resistance-associated protein 6-like [K05669]
  115833905: multidrug resistance-associated protein 6-like [K05669]
  100607007: multidrug resistance-associated protein 1-like [K05670]
  ABCC11 (100579828): LOW QUALITY PROTEIN: ATP-binding cassette sub-family C member 11 [K05671]
  100582153: LOW QUALITY PROTEIN: ATP-binding cassette sub-family C member 11 [K05671]
  115837048: LOW QUALITY PROTEIN: ATP-binding cassette sub-family C member 11-like [K05671]
  ABCC12 (100583260): LOW QUALITY PROTEIN: multidrug resistance-associated protein 9 [K05672]
  ABCC4 (100592497): multidrug resistance-associated protein 4 isoform X1 [K05673]
  ABCC10 (100603084): multidrug resistance-associated protein 7 isoform X1 [K05674]
  ABCD1 (100586126): ATP-binding cassette sub-family D member 1 [K05675; EC 7.6.2.4]
  ABCD2 (100583742): ATP-binding cassette sub-family D member 2 isoform X1 [K05676; EC 7.6.2.4]
  ABCD3 (100597286): ATP-binding cassette sub-family D member 3 isoform X1 [K05677; EC 7.6.2.4]
  ABCD4 (100607440): ATP-binding cassette sub-family D member 4 isoform X1 [K05678; EC 7.6.2.8]
  ABCG1 (100600243): ATP-binding cassette sub-family G member 1 isoform X1 [K05679]
  ABCG4 (100595528): ATP-binding cassette sub-family G member 4 isoform X1 [K05680]
  ABCG2 (100583392): ATP-binding cassette sub-family G member 2 [K05681]
  ABCG5 (100601255): ATP-binding cassette sub-family G member 5 [K05683]
  ABCG8 (100601594): ATP-binding cassette sub-family G member 8 [K05684]
  DEFB1 (100592794): beta-defensin 1 [K23125]
